# A6J4P5
Organism: Rattus norvegicus (translated from human by orthology)
Evidence: text mining, prediction, high-throughput screens or automatic expansion of pathway diagrams; not curated as such by hand
Identifier: A6J4P5

Text-mined or predicted regulation:
- Transcription factors without a cited paper, each regulates transcription of A6J4P5: A0A8I5ZMQ8, Egr1, Esr1, Fos, Gata3, Hnf4a, Mitf, Tfap2c [PAZAR, DoRothEA confidence D]; Spi1 [ENCODE-proximal]